MapMan bin: Protein homeostasis > ubiquitin-proteasome system > ubiquitin-fold protein conjugation > Cullin-based ubiquitylation complexes > SKP1-CUL1-FBX (SCF) E3 ubiquitin ligase complexes > scaffold component CUL1/CUL2
Species: Aegilops tauschii
Database: MapMan bin assignment (PLAZA 5.0)
Identifier: 19.2.2.8.1.1
Parent bin: Protein homeostasis > ubiquitin-proteasome system > ubiquitin-fold protein conjugation > Cullin-based ubiquitylation complexes > SKP1-CUL1-FBX (SCF) E3 ubiquitin ligase complexes

Genes assigned to this bin (2):
- AET3Gv20079800
- AET1Gv20241400
